Longevity regulating pathway - Mirounga leonina (Southern elephant seal)
KEGG pathway mlx04211
Organism: Mirounga leonina (Southern elephant seal) (Eukaryotes > Animals > Mammals > Carnivora)
The steps and any description are KEGG's general ones. This genome's genes are matched to them by orthology.
Class: Organismal Systems > Aging

Regulation of longevity depends on genetic and environmental factors. Caloric restriction (CR), that is limiting food intake, is recognized in mammals as the best characterized and most reproducible strategy for extending lifespan. Four pathways have been implicated in mediating the CR effect. These are the insulin like growth factor (IGF-1)/insulin signaling pathway, the sirtuin pathway, the adenosine monophosphate (AMP) activated protein kinase (AMPK) pathway and the target of rapamycin (TOR) pathway. The collective response of these pathways to CR is believed to promote cellular fitness and ultimately longevity via activation of autophagy, stress defense mechanisms, and survival pathways while attenuating proinflammatory mediators and cellular growth. Furthermore, there is evidence supporting that life span extension can be achieved with pharmacologic agents that mimic the effects of caloric restriction, such as rapamycin, via mTOR signaling blockade, resveratrol, by activating SIRT1 activity, and metformin, which seems to be a robust stimulator of AMPK activity. As an aging suppressor, Klotho is an important molecule in aging processes and its overexpression results in longevity.

[Interactions and regulation (reference wiring, genes placed by orthology)]
* KL inhibits INSR and IRS1/IRS4/117999416 [IRS3].
* INSR activates IRS1/IRS4/117999416 [IRS3].
* IRS1/IRS4/117999416 [IRS3] activates PIK3CB group (PIK3CB, PIK3CD, PIK3CA, PIK3R1, PIK3R3, PIK3R2).
* PIK3CB group activates Phosphatidylinositol-3,4,5-trisphosphate.
* Phosphatidylinositol-3,4,5-trisphosphate activates AKT2/AKT1/AKT3.
* AKT2/AKT1/AKT3 activates ADCY1 group (ADCY1, ADCY2, ADCY3, ADCY4, ADCY5, ADCY6, ADCY7, ADCY8, ADCY9).
* AKT2/AKT1/AKT3 activates MTOR/RPTOR/AKT1S1 by phosphorylation.
* AKT2/AKT1/AKT3 inhibits the complex of TSC2 + TSC1.
* AKT2/AKT1/AKT3 inhibits FOXO1/FOXO3 by phosphorylation.
* ADCY1 group activates 3',5'-Cyclic AMP.
* 3',5'-Cyclic AMP activates PRKACA/PRKACB.
* PRKACA/PRKACB inhibits FOXO1/FOXO3 by phosphorylation.
* PRKACA/PRKACB induces expression of EHMT1/EHMT2.
* FOXO1/FOXO3 induces expression of 118001859 [SOD2]/118001985 [SOD2], CAT and ATG5.
* The complex of TSC2 + TSC1 inhibits RHEB.
* RHEB activates MTOR/RPTOR/AKT1S1.
* MTOR/RPTOR/AKT1S1 activates RPS6KB2/RPS6KB1 by phosphorylation.
* MTOR/RPTOR/AKT1S1 inhibits the complex of ULK1 + RB1CC1 + ATG13 + ATG101 and EIF4EBP1 by phosphorylation.
* EIF4EBP1 inhibits EIF4E1B/EIF4E/EIF4E2.
* INS activates INSR.
* IGF1 activates IGF1R.
* IGF1R activates HRAS/KRAS/NRAS.
* HRAS/KRAS/NRAS activates PIK3CB group.
* KL inhibits IGF1R.
* Sirolimus activates MTOR/RPTOR/AKT1S1.
* ADIPOQ activates ADIPOR2/ADIPOR1.
* ADIPOR2/ADIPOR1 activates APPL1.
* APPL1 activates Calcium cation.
* Calcium cation activates CAMKK2.
* CAMKK2 activates PRKAA2 group (PRKAA2, PRKAB2, PRKAB1, PRKAG1, PRKAG2, PRKAG3, 118006331 [PRKAA], 118006463 [PRKAA]) and CAMK4 by phosphorylation.
* PRKAA2 group activates the complex of TSC2 + TSC1 by phosphorylation.
* PRKAA2 group activates NAD+.
* PRKAA2 group inhibits MTOR/RPTOR/AKT1S1.
* PRKAA2 group activates FOXO1/FOXO3.
* NAD+ activates 118017855 [SIRT1]/118018619 [SIRT1].
* 118017855 [SIRT1]/118018619 [SIRT1] activates PPARGC1A and FOXO1/FOXO3.
* 118017855 [SIRT1]/118018619 [SIRT1] inhibits BAX, TP53, NFKB1/RELA and PPARG.
* CAMK4 indirectly induces expression of PPARGC1A.
* Metformin indirectly activates PRKAA2 group.
* Metformin indirectly inhibits MTOR/RPTOR/AKT1S1.
* AMP indirectly activates STK11.
* STK11 activates PRKAA2 group by phosphorylation.
* TP53 induces expression of SESN1/SESN3/SESN2.
* SESN1/SESN3/SESN2 activates PRKAA2 group.
* Resveratrol indirectly activates 118017855 [SIRT1]/118018619 [SIRT1].

[Genes]
* INS (118015656): insulin [K04526]
* INSR (118005442): insulin receptor isoform X1 [K04527; EC 2.7.10.1]
* IGF1 (117998812): insulin-like growth factor I isoform X1 [K05459]
* IGF1R (118023006): insulin-like growth factor 1 receptor isoform X1 [K05087; EC 2.7.10.1]
* IRS1 (118011983): insulin receptor substrate 1 [K16172]
* 117999416: insulin receptor substrate 3 [K17445]
* IRS4 (118010742): insulin receptor substrate 4 [K17446]
* HRAS (118016228): GTPase HRas isoform X1 [K02833]
* KRAS (118025572): GTPase KRas isoform X1 [K07827]
* NRAS (118000495): GTPase NRas [K07828]
* PIK3CB (118004424): phosphatidylinositol 4,5-bisphosphate 3-kinase catalytic subunit beta isoform [K00922; EC 2.7.1.153]
* PIK3CD (118020028): phosphatidylinositol 4,5-bisphosphate 3-kinase catalytic subunit delta isoform isoform X1 [K00922; EC 2.7.1.153]
* PIK3CA (118006556): phosphatidylinositol 4,5-bisphosphate 3-kinase catalytic subunit alpha isoform [K00922; EC 2.7.1.153]
* PIK3R1 (118016863): phosphatidylinositol 3-kinase regulatory subunit alpha isoform X1 [K02649]
* PIK3R3 (118019468): phosphatidylinositol 3-kinase regulatory subunit gamma [K02649]
* PIK3R2 (118006042): phosphatidylinositol 3-kinase regulatory subunit beta [K02649]
* AKT2 (118022658): RAC-beta serine/threonine-protein kinase isoform X1 [K04456; EC 2.7.11.1]
* AKT1 (118002024): RAC-alpha serine/threonine-protein kinase [K04456; EC 2.7.11.1]
* AKT3 (118014553): RAC-gamma serine/threonine-protein kinase isoform X1 [K04456; EC 2.7.11.1]
* ADCY1 (118024512): adenylate cyclase type 1 [K08041; EC 4.6.1.1]
* ADCY2 (118006264): adenylate cyclase type 2 [K08042; EC 4.6.1.1]
* ADCY3 (118007652): adenylate cyclase type 3 isoform X1 [K08043; EC 4.6.1.1]
* ADCY4 (118003693): adenylate cyclase type 4 isoform X1 [K08044; EC 4.6.1.1]
* ADCY5 (118007016): adenylate cyclase type 5 [K08045; EC 4.6.1.1]
* ADCY6 (118008901): adenylate cyclase type 6 isoform X1 [K08046; EC 4.6.1.1]
* ADCY7 (118023800): adenylate cyclase type 7 isoform X1 [K08047; EC 4.6.1.1]
* ADCY8 (118015219): adenylate cyclase type 8 [K08048; EC 4.6.1.1]
* ADCY9 (118021775): adenylate cyclase type 9 isoform X1 [K08049; EC 4.6.1.1]
* PRKACA (118005070): cAMP-dependent protein kinase catalytic subunit alpha [K04345; EC 2.7.11.11]
* PRKACB (118019227): cAMP-dependent protein kinase catalytic subunit beta isoform X1 [K04345; EC 2.7.11.11]
* CREB1 (118012101): cyclic AMP-responsive element-binding protein 1 isoform X1 [K05870]
* ATF2 (118012308): cyclic AMP-dependent transcription factor ATF-2 isoform X1 [K04450]
* CREB3L1 (118015807): cyclic AMP-responsive element-binding protein 3-like protein 1 [K09048]
* CREB3 (118017967): cyclic AMP-responsive element-binding protein 3 isoform X1 [K09048]
* CREB3L3 (118005189): cyclic AMP-responsive element-binding protein 3-like protein 3 [K09048]
* CREB3L4 (118013832): cyclic AMP-responsive element-binding protein 3-like protein 4 isoform X1 [K09048]
* CREB3L2 (118021134): cyclic AMP-responsive element-binding protein 3-like protein 2 [K09048]
* ATF4 (117998657): cyclic AMP-dependent transcription factor ATF-4 [K04374]
* CREB5 (118021299): cyclic AMP-responsive element-binding protein 5 [K09047]
* ATF6B (118027308): cyclic AMP-dependent transcription factor ATF-6 beta isoform X1 [K09049]
* EHMT1 (118017468): histone-lysine N-methyltransferase EHMT1 isoform X1 [K11420; EC 2.1.1.355]
* EHMT2 (118027316): histone-lysine N-methyltransferase EHMT2 isoform X1 [K11420; EC 2.1.1.355]
* FOXO1 (118009481): forkhead box protein O1 [K07201]
* FOXO3 (118001573): forkhead box protein O3 [K09408]
* 118001859: superoxide dismutase [Mn], mitochondrial [K04564; EC 1.15.1.1]
* 118001985: superoxide dismutase [Mn], mitochondrial [K04564; EC 1.15.1.1]
* CAT (118015754): catalase [K03781; EC 1.11.1.6]
* ATG5 (118001551): autophagy protein 5 isoform X1 [K08339]
* KL (118009189): klotho [K14756; EC 3.2.1.31]
* TSC1 (118017558): hamartin isoform X1 [K07206]
* TSC2 (118021717): tuberin isoform X1 [K07207]
* RHEB (118026819): GTP-binding protein Rheb [K07208]
* MTOR (118020008): serine/threonine-protein kinase mTOR isoform X1 [K07203; EC 2.7.11.1]
* RPTOR (118024187): regulatory-associated protein of mTOR [K07204]
* AKT1S1 (117998320): proline-rich AKT1 substrate 1 isoform X1 [K16184]
* ULK1 (118018362): LOW QUALITY PROTEIN: serine/threonine-protein kinase ULK1 [K21357; EC 2.7.11.1]
* ATG13 (118015814): autophagy-related protein 13 isoform X1 [K08331]
* RB1CC1 (118014818): RB1-inducible coiled-coil protein 1 isoform X1 [K17589]
* ATG101 (118008824): autophagy-related protein 101 [K19730]
* RPS6KB2 (118016129): ribosomal protein S6 kinase beta-2 isoform X1 [K04688; EC 2.7.11.1]
* RPS6KB1 (118024673): ribosomal protein S6 kinase beta-1 isoform X1 [K04688; EC 2.7.11.1]
* EIF4EBP1 (118009966): eukaryotic translation initiation factor 4E-binding protein 1 [K07205]
* EIF4E1B (118015501): eukaryotic translation initiation factor 4E type 1B [K03259]
* EIF4E (118010310): eukaryotic translation initiation factor 4E [K03259]
* EIF4E2 (118011934): eukaryotic translation initiation factor 4E type 2 isoform X1 [K03259]
* ADIPOQ (118006925): adiponectin [K07296]
* ADIPOR2 (118025805): adiponectin receptor protein 2 [K07297]
* ADIPOR1 (118014186): adiponectin receptor protein 1 [K07297]
* APPL1 (118005760): DCC-interacting protein 13-alpha [K08733]
* CAMKK2 (118018448): calcium/calmodulin-dependent protein kinase kinase 2 isoform X1 [K07359; EC 2.7.11.17]
* PRKAA2 (118019366): 5'-AMP-activated protein kinase catalytic subunit alpha-2 isoform X1 [K07198; EC 2.7.11.31]
* 118006331: 5'-AMP-activated protein kinase catalytic subunit alpha-1 isoform X1 [K07198; EC 2.7.11.31]
* 118006463: 5'-AMP-activated protein kinase catalytic subunit alpha-1 isoform X1 [K07198; EC 2.7.11.31]
* PRKAB2 (118000245): 5'-AMP-activated protein kinase subunit beta-2 isoform X1 [K07199]
* PRKAB1 (118018532): 5'-AMP-activated protein kinase subunit beta-1 [K07199]
* PRKAG1 (118008887): 5'-AMP-activated protein kinase subunit gamma-1 isoform X1 [K07200]
* PRKAG2 (118026822): 5'-AMP-activated protein kinase subunit gamma-2 isoform X1 [K07200]
* PRKAG3 (118012033): 5'-AMP-activated protein kinase subunit gamma-3 isoform X1 [K07200]
* 118017855: NAD-dependent protein deacetylase sirtuin-1 isoform X1 [K11411; EC 2.3.1.286]
* 118018619: NAD-dependent protein deacetylase sirtuin-1 isoform X1 [K11411; EC 2.3.1.286]
* BAX (117998245): apoptosis regulator BAX isoform X1 [K02159]
* TP53 (118000034): cellular tumor antigen p53 [K04451]
* NFKB1 (118027047): nuclear factor NF-kappa-B p105 subunit isoform X1 [K02580]
* RELA (118016059): transcription factor p65 [K04735]
* PPARG (118005676): peroxisome proliferator-activated receptor gamma isoform X1 [K08530]
* PPARGC1A (118010659): peroxisome proliferator-activated receptor gamma coactivator 1-alpha isoform X1 [K07202]
* STK11 (118005809): serine/threonine-protein kinase STK11 [K07298; EC 2.7.11.1]
* SESN1 (118001579): sestrin-1 isoform X1 [K10141]
* SESN3 (118013432): sestrin-3 isoform X1 [K10141]
* SESN2 (118019801): sestrin-2 [K20394]
* CAMK4 (118017609): calcium/calmodulin-dependent protein kinase type IV [K05869; EC 2.7.11.17]

[Compounds on the reference map, across all species]
NAD+; AMP; Calcium cation; 3',5'-Cyclic AMP; Resveratrol; Phosphatidylinositol-3,4,5-trisphosphate; Metformin; Sirolimus

[Related pathways]
* NF-kappa B signaling pathway; FoxO signaling pathway; p53 signaling pathway; Autophagy - animal; mTOR signaling pathway; PI3K-Akt signaling pathway; AMPK signaling pathway; Insulin signaling pathway
